Organism: Halanaerobium saccharolyticum subsp. saccharolyticum DSM 6643. Proteins placed by automatic annotation (unreviewed entries).

Member: mannonate dehydratase (EC 4.2.1.8). Genes: uxuA (HSACCH_02425, M5EHI2)
  D-mannonate = 2-dehydro-3-deoxy-D-gluconate + H2O [RHEA:20097]

Pathway: pentose and glucuronate interconversion (carbohydrate metabolism) in Halanaerobium saccharolyticum subsp. saccharolyticum DSM 6643.
